Isopentenyl diphosphate biosynthesis via mevalonate pathway in Uncinocarpus reesii 1704

Class: Isoprenoid biosynthesis. Proteins placed by automatic annotation (unreviewed entries).

Sub-pathway: isopentenyl diphosphate from (R)-mevalonate
Step 1 of 3: mevalonate kinase (EC 2.7.1.36). Genes: UREG_04741 (C4JUD8)
  (R)-mevalonate + ATP = (R)-5-phosphomevalonate + ADP + H(+) [RHEA:17065]
Step 2 of 3: phosphomevalonate kinase (EC 2.7.4.2). Genes: UREG_00705 (C4JDH9)
  (R)-5-phosphomevalonate + ATP = (R)-5-diphosphomevalonate + ADP [RHEA:16341]
Step 3 of 3: diphosphomevalonate decarboxylase (EC 4.1.1.33). Genes: UREG_05590 (C4JT01)
  (R)-5-diphosphomevalonate + ATP = isopentenyl diphosphate + ADP + CO2 + phosphate [RHEA:23732]

Not placed at a step:
Other members. Genes: UREG_05515 (C4JSS6)
